Organism: Mus musculus (translated from human by orthology)

Regulation collected from pathway and interaction resources:
- Phosphorylation at Ser1015 by Cdk1 [PhosphoSite, REACH, SIGNOR, Sparser; PMID 29930204]

Target: Fmnl2
Identifier: A2APV2
Protein name: Formin-like protein 2